L-threonine biosynthesis in Fischerella muscicola CCMEE 5323

Class: Amino-acid biosynthesis. Proteins placed by automatic annotation (unreviewed entries).

Sub-pathway: L-threonine from L-aspartate
Step 1 of 5: aspartate kinase (EC 2.7.2.4). Genes: CEN44_07640 (A0A2N6K5G9)
  L-aspartate + ATP = 4-phospho-L-aspartate + ADP [RHEA:23776]
Step 2 of 5: aspartate-semialdehyde dehydrogenase (EC 1.2.1.11). Genes: asd (CEN44_20680, A0A2N6JYR3)
  L-aspartate 4-semialdehyde + phosphate + NADP(+) = 4-phospho-L-aspartate + NADPH + H(+) [RHEA:24284]
Step 3 of 5: homoserine dehydrogenase (EC 1.1.1.3). Genes: CEN44_13495 (A0A2N6K2G7)
  L-homoserine + NADP(+) = L-aspartate 4-semialdehyde + NADPH + H(+) [RHEA:15761]
Step 4 of 5: homoserine kinase (EC 2.7.1.39). Genes: thrB (CEN44_04120, A0A2N6K783)
  L-homoserine + ATP = O-phospho-L-homoserine + ADP + H(+) [RHEA:13985]
Step 5 of 5: threonine synthase (EC 4.2.3.1). Genes: CEN44_20040 (A0A2N6JYZ9)
  O-phospho-L-homoserine + H2O = L-threonine + phosphate [RHEA:10840]
